A KEGG organism pathway
Organism: Simonsiella muelleri (Prokaryotes > Bacteria > Betaproteobacteria > Simonsiella)
Projected from a reference pathway through KEGG orthologs, so not all of it need apply to this organism.

Reactions
* L-Methionine => S-Adenosyl-L-methionine. Orthophosphate + Diphosphate + S-Adenosyl-L-methionine <=> ATP + L-Methionine + H2O (R00177, EC 2.5.1.6). Catalysed by S-adenosylmethionine synthetase: BWP33_06235.
* 3-Dehydroshikimate => 3,5-Dehydroshikimate. 3-Dehydroshikimate + NADP+ <=> 3,5-Dehydroshikimate + NADPH + H+ (R12885, EC 1.1.1.25). Catalysed by shikimate dehydrogenase: BWP33_01045.

The pathway described above: Biosynthesis of various plant secondary metabolites - Simonsiella muelleri
KEGG pathway smur00999
Class: Metabolism > Biosynthesis of other secondary metabolites
